A KEGG organism pathway
Organism: Lysobacter auxotrophicus (Prokaryotes > Bacteria > other Gammaproteobacteria > Lysobacter)
Derived from the reference map by orthology, which does not show that the pathway is active here.

Genes
- LA521A_32750: RNA pyrophosphohydrolase [K08311; EC 3.6.1.-]
- rne (LA521A_20960): ribonuclease E [K08300; EC 3.1.26.12]
- rhlB (LA521A_03060): ATP-dependent RNA helicase RhlB [K03732; EC 5.6.2.7]
- eno (LA521A_10690): phosphopyruvate hydratase [K01689; EC 4.2.1.11]
- pnp (LA521A_13810): polyribonucleotide nucleotidyltransferase [K00962; EC 2.7.7.8]
- LA521A_11090: DEAD/DEAH box helicase [K11927; EC 5.6.2.7]
- rnr (LA521A_12020): ribonuclease R [K12573; EC 3.1.13.1]
- LA521A_21580: DEAD/DEAH box helicase [K05592; EC 5.6.2.7]
- recQ (LA521A_08210): DNA helicase RecQ [K03654; EC 5.6.2.4]
- rho (LA521A_03040): transcription termination factor Rho [K03628]
- dnaK (LA521A_20620): molecular chaperone DnaK [K04043]
- groL (LA521A_32360): chaperonin GroEL [K04077; EC 5.6.1.7]
- hfq (LA521A_10870): RNA chaperone Hfq [K03666]
- ppk1 (LA521A_24890): polyphosphate kinase 1 [K00937; EC 2.7.4.1]
- ppk2 (LA521A_09200): polyphosphate kinase 2 [K22468; EC 2.7.4.34]
- LA521A_23840: hypothetical protein [K22468; EC 2.7.4.34]
- pcnB (LA521A_13030): polynucleotide adenylyltransferase PcnB [K00970; EC 2.7.7.19]

The pathway described above: RNA degradation - Lysobacter auxotrophicus
KEGG pathway laux03018
Class: Genetic Information Processing > Folding, sorting and degradation
